# Sedimentibacter sp. zth1

Carbohydrate-active enzymes of this genome, by CAZy family (locus or protein name [GenBank protein]).
Taxonomy ID: 2816908
Lineage: cellular organisms; Bacteria; Bacillati; Bacillota; Tissierellia; Tissierellia incertae sedis; Sedimentibacter; unclassified Sedimentibacter
Glycoside Hydrolases (GH) in 12 proteins; GlycosylTransferases (GT) in 18 proteins; Carbohydrate Esterases (CE) in 3 proteins; Carbohydrate-Binding Modules (CBM) in 7 proteins

GH16
  JYG23_14105 [QSX05778.1]
GH18
  JYG23_09655 [QSX04954.1]
  JYG23_07080 [QSX07099.1]
  JYG23_05565 [QSX06911.1]
GH23
  JYG23_07100 [QSX07103.1]
GH26
  JYG23_11535 [QSX05302.1]
GH73
  JYG23_09065 [QSX04853.1]
GH190
  JYG23_10650 [QSX07371.1]
  JYG23_10645 [QSX07370.1]
  JYG23_08550 [QSX04756.1]
  JYG23_08565 [QSX04759.1]
GT2
  JYG23_07740 [QSX07224.1]
  JYG23_05575 [QSX06913.1]
  JYG23_07400 [QSX07161.1]
  JYG23_07405 [QSX07162.1]
  JYG23_14100 [QSX05777.1]
  JYG23_07395 [QSX07160.1]
  JYG23_07355 [QSX07152.1]
GT4
  JYG23_11425 [QSX05282.1]
  JYG23_11435 [QSX05284.1]
  JYG23_11415 [QSX05280.1]
GT26
  JYG23_01285 [QSX06128.1]
GT28
  JYG23_14600 [QSX05871.1]
  JYG23_01415 (MurG) [QSX06151.1]
  JYG23_11680 [QSX05330.1]
GT51
  JYG23_02715 [QSX06391.1]
GT119
  JYG23_01410 (FtsW) [QSX06150.1]
  JYG23_02500 (RodA) [QSX06349.1]
GT121
  JYG23_08630 [QSX04772.1]
CE4
  JYG23_14595 [QSX05870.1]
  JYG23_14185 (PdaA) [QSX05794.1]
CE9
  JYG23_11920 (NagA) [QSX05376.1]
CBM50
  JYG23_02910 [QSX06428.1]
  JYG23_11145 [QSX05230.1]
  JYG23_06750 [QSX07077.1]
  JYG23_03385 [QSX06514.1]
CBM50+CBM50+CBM50+CBM50
  JYG23_05450 [QSX06892.1]
CBM50+GH18
  JYG23_10750 [QSX05159.1]
CBM54
  JYG23_11330 [QSX05263.1]